CTP biosynthesis via de novo pathway in Arthrobacter wenxiniae

Class: Pyrimidine metabolism. Proteins placed by automatic annotation (unreviewed entries).

Sub-pathway: UDP from UMP (UMPK route)
Step 1 of 1: UMP kinase (EC 2.7.4.22). Genes: pyrH (G6034_07345, A0A7Y7IG90)
  UMP + ATP = UDP + ADP [RHEA:24400]

Sub-pathway: CTP from UDP
Step 2 of 2: CTP synthase (glutamine hydrolyzing) (EC 6.3.4.2). Genes: pyrG (G6034_18535, A0A7Y7IKD5)
  UTP + L-glutamine + ATP + H2O = CTP + L-glutamate + ADP + phosphate + 2 H(+) [RHEA:26426]
  UTP + NH4(+) + ATP = CTP + ADP + phosphate + 2 H(+) [RHEA:16597]
  L-glutamine + H2O = L-glutamate + NH4(+) [RHEA:15889]
